Isopentenyl diphosphate biosynthesis via DXP pathway in Rhizobium giardinii

Class: Isoprenoid biosynthesis. Proteins placed by automatic annotation (unreviewed entries).

Sub-pathway: isopentenyl diphosphate from 1-deoxy-D-xylulose 5-phosphate
Step 1 of 6: 1-deoxy-D-xylulose-5-phosphate reductoisomerase (EC 1.1.1.267). Genes: dxr (GGD55_003233, A0A7W8X9E1)
  2-C-methyl-D-erythritol 4-phosphate + NADP(+) = 1-deoxy-D-xylulose 5-phosphate + NADPH + H(+) [RHEA:13717]
Step 3 of 6: 4-(cytidine 5'-diphospho)-2-C-methyl-D-erythritol kinase (EC 2.7.1.148). Genes: ispE (GGD55_005339, A0A7W8UFV1)
  4-CDP-2-C-methyl-D-erythritol + ATP = 4-CDP-2-C-methyl-D-erythritol 2-phosphate + ADP + H(+) [RHEA:18437]
Step 4 of 6: 2-C-methyl-D-erythritol 2,4-cyclodiphosphate synthase (EC 4.6.1.12); 2-C-methyl-D-erythritol 4-phosphate cytidylyltransferase (EC 2.7.7.60). Genes: ispDF (GGD55_004825, A0A7W8UG00)
  4-CDP-2-C-methyl-D-erythritol 2-phosphate = 2-C-methyl-D-erythritol 2,4-cyclic diphosphate + CMP [RHEA:23864]
  2-C-methyl-D-erythritol 4-phosphate + CTP + H(+) = 4-CDP-2-C-methyl-D-erythritol + diphosphate [RHEA:13429]
Step 5 of 6: (E)-4-hydroxy-3-methylbut-2-enyl-diphosphate synthase (flavodoxin) (EC 1.17.7.3). Genes: ispG (GGD55_003505, A0A7W8X922)
  (2E)-4-hydroxy-3-methylbut-2-enyl diphosphate + oxidized [flavodoxin] + H2O + 2 H(+) = 2-C-methyl-D-erythritol 2,4-cyclic diphosphate + reduced [flavodoxin] [RHEA:43604]
Step 6 of 6: 4-hydroxy-3-methylbut-2-enyl diphosphate reductase (EC 1.17.7.4). Genes: ispH (GGD55_005422, A0A7W8XCA1)
  dimethylallyl diphosphate + 2 oxidized [2Fe-2S]-[ferredoxin] + H2O = (2E)-4-hydroxy-3-methylbut-2-enyl diphosphate + 2 reduced [2Fe-2S]-[ferredoxin] + 2 H(+) [RHEA:24825]
  isopentenyl diphosphate + 2 oxidized [2Fe-2S]-[ferredoxin] + H2O = (2E)-4-hydroxy-3-methylbut-2-enyl diphosphate + 2 reduced [2Fe-2S]-[ferredoxin] + 2 H(+) [RHEA:24488]
